# RNA processing > organelle machinery > pre-mRNA splicing > mitochondrial RNA splicing > group-II intron splicing

Organism: Digitaria exilis
Source: MapMan bin assignment (PLAZA 5.0)

RNA processing > organelle machinery > pre-mRNA splicing > mitochondrial RNA splicing > group-II intron splicing > splicing factor (MISF26) (1):
Dexi5B01G0005250

RNA processing > organelle machinery > pre-mRNA splicing > mitochondrial RNA splicing > group-II intron splicing > splicing factor (MISF68) (1):
Dexi1B01G0011010

RNA processing > organelle machinery > pre-mRNA splicing > mitochondrial RNA splicing > group-II intron splicing > type-I splicing factor (nMAT1/2) (2):
Dexi4B01G0014740, Dexi9B01G0027380

RNA processing > organelle machinery > pre-mRNA splicing > mitochondrial RNA splicing > group-II intron splicing > type-II splicing factor (nMAT3/4) (2):
- Dexi4A01G0018260
- Dexi4B01G0017840

RNA processing > organelle machinery > pre-mRNA splicing > mitochondrial RNA splicing > group-II intron splicing > splicing factor (WTF9) (2):
Dexi9A01G0006100, Dexi9B01G0005820

RNA processing > organelle machinery > pre-mRNA splicing > mitochondrial RNA splicing > group-II intron splicing > splicing factor (mCSF) (2):
Dexi6A01G0005610, Dexi6B01G0005230

Identifier: 16.11.4.2.1
Parent bin: RNA processing > organelle machinery > pre-mRNA splicing > mitochondrial RNA splicing
Child terms with annotated genes: RNA processing > organelle machinery > pre-mRNA splicing > mitochondrial RNA splicing > group-II intron splicing > splicing factor (MISF26) (1); RNA processing > organelle machinery > pre-mRNA splicing > mitochondrial RNA splicing > group-II intron splicing > splicing factor (MISF68) (1); RNA processing > organelle machinery > pre-mRNA splicing > mitochondrial RNA splicing > group-II intron splicing > type-I splicing factor (nMAT1/2) (2); RNA processing > organelle machinery > pre-mRNA splicing > mitochondrial RNA splicing > group-II intron splicing > type-II splicing factor (nMAT3/4) (2); RNA processing > organelle machinery > pre-mRNA splicing > mitochondrial RNA splicing > group-II intron splicing > splicing factor (WTF9) (2); RNA processing > organelle machinery > pre-mRNA splicing > mitochondrial RNA splicing > group-II intron splicing > splicing factor (mCSF) (2)
